Pathway: C5-Branched dibasic acid metabolism - Lactococcus sp. NH2-7C
KEGG pathway lacn00660
Organism: Lactococcus sp. NH2-7C (Prokaryotes > Bacteria > Bacilli > Lactococcus)
Genes are placed on KEGG's reference pathway by orthology. The organism may not use every step.
Only part of this genome's gene assignments is listed here.
Class: Metabolism > Carbohydrate metabolism

Isoleucine biosynthesis, pyruvate => 2-oxobutanoate (module M00535, partly present):
1. Pyruvate => (R)-2-Methylmalate. Reaction R07399.
2. (R)-2-Methylmalate <=> 2-Methylmaleate. (R)-2-Methylmalate <=> 2-Methylmaleate + H2O (R03896, EC 4.2.1.35). Catalysed by 3-isopropylmalate/(R)-2-methylmalate dehydratase large subunit: leuC (QJV49_00885); 3-isopropylmalate/(R)-2-methylmalate dehydratase small subunit: leuD (QJV49_00890).
3. 2-Methylmaleate <=> D-erythro-3-Methylmalate. 2-Methylmaleate + H2O <=> D-erythro-3-Methylmalate (R03898, EC 4.2.1.35). Catalysed by 3-isopropylmalate/(R)-2-methylmalate dehydratase large subunit: leuC; 3-isopropylmalate/(R)-2-methylmalate dehydratase small subunit: leuD.
4. D-erythro-3-Methylmalate <=> 2-Oxobutanoate. 2-Oxobutanoate + CO2 + NADH + H+ <=> D-erythro-3-Methylmalate + NAD+ (R00994, EC 1.1.1.85). Catalysed by 3-isopropylmalate dehydrogenase: leuB (QJV49_00880).

Further reactions:
Pyruvate => (S)-2-Acetolactate. (S)-2-Acetolactate + CO2 <=> 2 Pyruvate (R00226, EC 2.2.1.6). Catalysed by acetolactate synthase I/III small subunit: ilvN (QJV49_00910).
